Organism: Pilimelia terevasa. Proteins placed by automatic annotation (unreviewed entries).

Sub-pathway: L-glutamate from L-proline
Step 1 of 2: proline dehydrogenase (EC 1.5.5.2). Genes: putA (GCM10010124_23470, A0A8J3BLL9)
  L-proline + a quinone = (S)-1-pyrroline-5-carboxylate + a quinol + H(+) [RHEA:23784]
Step 2 of 2: L-glutamate gamma-semialdehyde dehydrogenase (EC 1.2.1.88). Genes: putA (GCM10010124_05300, A0A8J3FG55)
  L-glutamate 5-semialdehyde + NAD(+) + H2O = L-glutamate + NADH + 2 H(+) [RHEA:30235]

Pathway: L-proline degradation into L-glutamate (amino-acid degradation) in Pilimelia terevasa.
